Valine, leucine and isoleucine degradation - Kordia sp. SMS9
KEGG pathway kos00280
Organism: Kordia sp. SMS9 (Prokaryotes > Bacteria > Bacteroidota > Kordia)
Derived from the reference map by orthology, which does not show that the pathway is active here.
Class: Metabolism > Amino acid metabolism

[Leucine degradation, leucine => acetoacetate + acetyl-CoA (module M00036, partly present)]
Step 1: L-Leucine <=> 4-Methyl-2-oxopentanoate. L-Leucine + 2-Oxoglutarate <=> 4-Methyl-2-oxopentanoate + L-Glutamate (R01090, EC 2.6.1.42). Catalysed by branched-chain amino acid aminotransferase: ilvE (KORDIASMS9_00905), ilvK (KORDIASMS9_01973), dat (KORDIASMS9_02843), ilvE (KORDIASMS9_04438).
Step 2: 4-Methyl-2-oxopentanoate + Enzyme N6-(lipoyl)lysine => [Dihydrolipoyllysine-residue (2-methylpropanoyl)transferase] S-(3-methylbutanoyl)dihydrolipoyllysine. 4-Methyl-2-oxopentanoate + Thiamin diphosphate <=> 3-Methyl-1-hydroxybutyl-ThPP + CO2 (R07601, EC 1.2.4.4). Catalysed by 2-oxoisovalerate dehydrogenase E1 component: bfmBAB (KORDIASMS9_01974), bfmBAB (KORDIASMS9_03561). Then: 3-Methyl-1-hydroxybutyl-ThPP + Enzyme N6-(lipoyl)lysine <=> [Dihydrolipoyllysine-residue (2-methylpropanoyl)transferase] S-(3-methylbutanoyl)dihydrolipoyllysine + Thiamin diphosphate (R07602, EC 1.2.4.4). Catalysed by 2-oxoisovalerate dehydrogenase E1 component: bfmBAB.
Step 3: [Dihydrolipoyllysine-residue (2-methylpropanoyl)transferase] S-(3-methylbutanoyl)dihydrolipoyllysine => 3-Methylbutanoyl-CoA + Enzyme N6-(dihydrolipoyl)lysine. Reaction R04097. No gene is listed for this step.
Step 4: Enzyme N6-(dihydrolipoyl)lysine => Enzyme N6-(lipoyl)lysine. Enzyme N6-(dihydrolipoyl)lysine + NAD+ <=> Enzyme N6-(lipoyl)lysine + NADH + H+ (R07618, EC 1.8.1.4). Catalysed by dihydrolipoyl dehydrogenase: KORDIASMS9_03088, lpdC (KORDIASMS9_04341).
Step 5: From the product of step 3: 3-Methylbutanoyl-CoA => 3-Methylcrotonyl-CoA. 3-Methylbutanoyl-CoA + FAD <=> 3-Methylcrotonyl-CoA + FADH2 (R04095, EC 1.3.8.7). Catalysed by acyl-CoA dehydrogenase: mmgC (KORDIASMS9_00359).
Step 6: 3-Methylcrotonyl-CoA => 3-Methylglutaconyl-CoA. ATP + 3-Methylcrotonyl-CoA + HCO3- <=> ADP + Orthophosphate + 3-Methylglutaconyl-CoA (R04138, EC 6.4.1.4). Catalysed by 3-methylcrotonyl-CoA carboxylase beta subunit: accD5 (KORDIASMS9_04130).
Step 7: 3-Methylglutaconyl-CoA <=> (S)-3-Hydroxy-3-methylglutaryl-CoA. Reaction R02085. No gene is listed for this step.
Step 8: (S)-3-Hydroxy-3-methylglutaryl-CoA => Acetoacetate. (S)-3-Hydroxy-3-methylglutaryl-CoA <=> Acetyl-CoA + Acetoacetate (R01360, EC 4.1.3.4). Catalysed by hydroxymethylglutaryl-CoA lyase: yngG (KORDIASMS9_03821).

[Propanoyl-CoA metabolism, propanoyl-CoA => succinyl-CoA (module M00741, partly present)]
Step 1: Propanoyl-CoA => (S)-Methylmalonyl-CoA. Reaction R01859. No gene is listed for this step.
Step 2: (S)-Methylmalonyl-CoA <=> (R)-Methylmalonyl-CoA. (R)-Methylmalonyl-CoA <=> (S)-Methylmalonyl-CoA (R02765, EC 5.1.99.1). Catalysed by methylmalonyl-CoA/ethylmalonyl-CoA epimerase: KORDIASMS9_01091.
Step 3: (R)-Methylmalonyl-CoA <=> Succinyl-CoA (R00833, EC 5.4.99.2). Catalysed by methylmalonyl-CoA mutase: mutA (KORDIASMS9_02633), mutB (KORDIASMS9_02635).

[Further reactions]
- L-Leucine <=> 4-Methyl-2-oxopentanoate. L-Leucine + H2O + NAD+ <=> 4-Methyl-2-oxopentanoate + Ammonia + NADH + H+ (R01088, EC 1.4.1.9). Catalysed by leucine dehydrogenase: ldh (KORDIASMS9_03834).
- 3-Methyl-2-oxobutanoic acid + Thiamin diphosphate => 2-Methyl-1-hydroxypropyl-ThPP. 3-Methyl-2-oxobutanoic acid + Thiamin diphosphate <=> 2-Methyl-1-hydroxypropyl-ThPP + CO2 (R07599, EC 1.2.4.4). Catalysed by 2-oxoisovalerate dehydrogenase E1 component: bfmBAB.
- 2-Methyl-1-hydroxypropyl-ThPP + Enzyme N6-(lipoyl)lysine <=> [Dihydrolipoyllysine-residue (2-methylpropanoyl)transferase] S-(2-methylpropanoyl)dihydrolipoyllysine + Thiamin diphosphate (R07600, EC 1.2.4.4). Catalysed by 2-oxoisovalerate dehydrogenase E1 component: bfmBAB.
- (S)-3-Methyl-2-oxopentanoic acid + Thiamin diphosphate => 2-Methyl-1-hydroxybutyl-ThPP. (S)-3-Methyl-2-oxopentanoic acid + Thiamin diphosphate <=> 2-Methyl-1-hydroxybutyl-ThPP + CO2 (R07603, EC 1.2.4.4). Catalysed by 2-oxoisovalerate dehydrogenase E1 component: bfmBAB.
- Enzyme N6-(lipoyl)lysine + 2-Methyl-1-hydroxybutyl-ThPP => [Dihydrolipoyllysine-residue (2-methylpropanoyl)transferase] S-(2-methylbutanoyl)dihydrolipoyllysine + Thiamin diphosphate. 2-Methyl-1-hydroxybutyl-ThPP + Enzyme N6-(lipoyl)lysine <=> [Dihydrolipoyllysine-residue (2-methylpropanoyl)transferase] S-(2-methylbutanoyl)dihydrolipoyllysine + Thiamin diphosphate (R07604, EC 1.2.4.4). Catalysed by 2-oxoisovalerate dehydrogenase E1 component: bfmBAB.
- (S)-2-Methylbutanoyl-CoA => 2-Methylbut-2-enoyl-CoA. (S)-2-Methylbutanoyl-CoA + Acceptor <=> 2-Methylbut-2-enoyl-CoA + Reduced acceptor (R03172, EC 1.3.8.7). Catalysed by acyl-CoA dehydrogenase: mmgC.
- 2-Methylacetoacetyl-CoA => Propanoyl-CoA + Acetyl-CoA. Propanoyl-CoA + Acetyl-CoA <=> CoA + 2-Methylacetoacetyl-CoA (R00927, EC 2.3.1.16). Catalysed by acetyl-CoA acyltransferase: fadA (KORDIASMS9_02791).
- Acetyl-CoA <=> Acetoacetyl-CoA. 2 Acetyl-CoA <=> CoA + Acetoacetyl-CoA (R00238, EC 2.3.1.16, 2.3.1.9). Catalysed by acetyl-CoA C-acetyltransferase: phbA (KORDIASMS9_04244); acetyl-CoA acyltransferase: fadA.
- 2-Methylpropanoyl-CoA => 2-Methylprop-2-enoyl-CoA. 2-Methylpropanoyl-CoA + Acceptor <=> 2-Methylprop-2-enoyl-CoA + Reduced acceptor (R02661, EC 1.3.8.7). Catalysed by acyl-CoA dehydrogenase: mmgC.
- (S)-Methylmalonate semialdehyde => Methylmalonate. (S)-Methylmalonate semialdehyde + NAD+ + H2O <=> Methylmalonate + NADH + H+ (R03869, EC 1.2.1.3). Catalysed by aldehyde dehydrogenase (NAD+): alkH (KORDIASMS9_03733).
- Acetoacetate <=> Acetoacetyl-CoA. Succinyl-CoA + Acetoacetate <=> Succinate + Acetoacetyl-CoA (R00410, EC 2.8.3.5). Catalysed by 3-oxoacid CoA-transferase subunit A: scoA (KORDIASMS9_01295); 3-oxoacid CoA-transferase subunit B: scoB (KORDIASMS9_01297).
- L-Valine <=> 3-Methyl-2-oxobutanoic acid. L-Valine + 2-Oxoglutarate <=> 3-Methyl-2-oxobutanoic acid + L-Glutamate (R01214, EC 2.6.1.42). Catalysed by branched-chain amino acid aminotransferase: ilvE, ilvK, dat.
- L-Valine <=> 3-Methyl-2-oxobutanoic acid. L-Valine + H2O + NAD+ <=> 3-Methyl-2-oxobutanoic acid + Ammonia + NADH + H+ (R01434, EC 1.4.1.9). Catalysed by leucine dehydrogenase: ldh.
- L-Isoleucine <=> (S)-3-Methyl-2-oxopentanoic acid. L-Isoleucine + 2-Oxoglutarate <=> (S)-3-Methyl-2-oxopentanoic acid + L-Glutamate (R02199, EC 2.6.1.42). Catalysed by branched-chain amino acid aminotransferase: ilvE, ilvK, dat.
